Propanoyl-CoA degradation in Caenorhabditis nigoni

Class: Metabolic intermediate metabolism. Proteins placed by automatic annotation (unreviewed entries).

Sub-pathway: succinyl-CoA from propanoyl-CoA
Step 1 of 3: propionyl-CoA carboxylase (EC 6.4.1.3). Genes: Cni-pcca-1 (B9Z55_024839, A0A2G5SW63)
  propanoyl-CoA + hydrogencarbonate + ATP = (S)-methylmalonyl-CoA + ADP + phosphate + H(+) [RHEA:23720]
  butanoyl-CoA + hydrogencarbonate + ATP = (2S)-ethylmalonyl-CoA + ADP + phosphate + H(+) [RHEA:59520]
